Organism: Pseudomonas nabeulensis. Proteins placed by automatic annotation (unreviewed entries).

Sub-pathway: GDP-alpha-D-mannose from alpha-D-mannose 1-phosphate (GTP route)
Step 1 of 1: mannose-1-phosphate guanylyltransferase (EC 2.7.7.13); mannose-6-phosphate isomerase (EC 5.3.1.8). Genes: DYL61_18865 (A0A4Z0AYJ6), DYL61_12170 (A0A4Z0B575), DYL61_07720 (A0A4Z0B6A8)
  alpha-D-mannose 1-phosphate + GTP + H(+) = GDP-alpha-D-mannose + diphosphate [RHEA:15229]
  D-mannose 6-phosphate = D-fructose 6-phosphate [RHEA:12356]

Pathway: GDP-alpha-D-mannose biosynthesis (nucleotide-sugar biosynthesis) in Pseudomonas nabeulensis.
